MapMan bin: Lipid metabolism > fatty acid biosynthesis > plastidial fatty acid synthase (ptFAS) system > elongation of exogenous fatty acid chains > medium-chain acyl-ACP synthetase
Species: Fragaria vesca
Database: MapMan bin assignment (PLAZA 5.0)
Identifier: 5.1.4.6.1
Parent bin: Lipid metabolism > fatty acid biosynthesis > plastidial fatty acid synthase (ptFAS) system > elongation of exogenous fatty acid chains

Genes assigned to this bin (2):
- FvH4_4g13140
- FvH4_4g13151
